# Solute transport > channels > fluoride anion export channel (FEX)

Organism: Oropetium thomaeum
Source: MapMan bin assignment (PLAZA 5.0)

Genes assigned to this bin (1):
- Ot_Chr1_g02469

Identifier: 24.3.16
Parent bin: Solute transport > channels
